A KEGG organism pathway
Organism: Legionella jordanis (Prokaryotes > Bacteria > other Gammaproteobacteria > Legionella)
Derived from the reference map by orthology, which does not show that the pathway is active here.

## Reaction sequence 1 (genes listed for only part of it)
(1) Acetyl-CoA + Oxaloacetate <=> Citrate. Citrate + CoA <=> Acetyl-CoA + H2O + Oxaloacetate (R00351, EC 2.3.3.1, 2.3.3.5). Catalysed by citrate synthase: gltA (NCTC11533_01244); 2-methylcitrate synthase: prpC (NCTC11533_01460).
(2) Citrate <=> cis-Aconitate. Citrate <=> cis-Aconitate + H2O (R01325, EC 4.2.1.3). Catalysed by aconitate hydratase A / 2-methylisocitrate dehydratase: acnA (NCTC11533_01636).
(3) cis-Aconitate <=> Isocitrate. Isocitrate <=> cis-Aconitate + H2O (R01900, EC 4.2.1.3). Catalysed by aconitate hydratase A / 2-methylisocitrate dehydratase: acnA.
(4) Isocitrate => Glyoxylate. Reaction R00479. No gene is listed for this step.
(5) Acetyl-CoA + Glyoxylate => (S)-Malate. Reaction R00472 or R00473 then R10612. No gene is listed for this step.
(6) (S)-Malate <=> Oxaloacetate. (S)-Malate + NAD+ <=> Oxaloacetate + NADH + H+ (R00342, EC 1.1.1.37). Catalysed by malate dehydrogenase: mdh_1 (NCTC11533_00430).

## Further reactions
  Acetyl-CoA => Acetoacetyl-CoA. 2 Acetyl-CoA <=> CoA + Acetoacetyl-CoA (R00238, EC 2.3.1.9). Catalysed by acetyl-CoA C-acetyltransferase: paaJ (NCTC11533_00711), pcaF (NCTC11533_01527), fadI (NCTC11533_02135).
  Acetoacetyl-CoA => (R)-3-Hydroxybutanoyl-CoA. (R)-3-Hydroxybutanoyl-CoA + NADP+ <=> Acetoacetyl-CoA + NADPH + H+ (R01977, EC 1.1.1.36). Catalysed by acetoacetyl-CoA reductase: fabG_5 (NCTC11533_02589), fabG_6 (NCTC11533_02590).
  2-Phosphoglycolate => Glycolate. 2-Phosphoglycolate + H2O <=> Glycolate + Orthophosphate (R01334, EC 3.1.3.18). Catalysed by phosphoglycolate phosphatase: ppaX (NCTC11533_00661).
  Glycine => L-Serine. 5,10-Methylenetetrahydrofolate + Glycine + H2O <=> Tetrahydrofolate + L-Serine (R00945, EC 2.1.2.1). Catalysed by glycine hydroxymethyltransferase: glyA (NCTC11533_00820).
  Hydroxypyruvate => D-Glycerate. D-Glycerate + NAD+ <=> Hydroxypyruvate + NADH + H+ (R01388, EC 1.1.1.29). Catalysed by glycerate dehydrogenase: NCTC11533_00585.
  Glycine => Ammonia. Glycine + Tetrahydrofolate + NAD+ <=> 5,10-Methylenetetrahydrofolate + Ammonia + CO2 + NADH + H+ (R01221, EC 1.4.1.27). Catalysed by glycine cleavage system P protein (glycine dehydrogenase) subunit 1: gcsA (NCTC11533_00140); glycine cleavage system P protein (glycine dehydrogenase) subunit 2: gcsB_1 (NCTC11533_00137); dihydrolipoyl dehydrogenase: lpdA (NCTC11533_01231); glycine cleavage system T protein (aminomethyltransferase): gcvT (NCTC11533_00142); glycine cleavage system H protein: gcvH (NCTC11533_00141).
  Glycolate <=> Glyoxylate. Glycolate + NAD+ <=> Glyoxylate + NADH + H+ (R00717, EC 1.1.1.29). Catalysed by glycerate dehydrogenase: NCTC11533_00585.
  L-Glutamate => L-Glutamine. ATP + L-Glutamate + Ammonia <=> ADP + Orthophosphate + L-Glutamine (R00253, EC 6.3.1.2). Catalysed by glutamine synthetase: glnA_1 (NCTC11533_01290), glnA_2 (NCTC11533_02235).
  Acetate => Acetyl-CoA. ATP + Acetate + CoA <=> AMP + Diphosphate + Acetyl-CoA (R00235, EC 6.2.1.1). Catalysed by acetyl-CoA synthetase: acs (NCTC11533_00157).
  4-Hydroxy-2-oxoglutarate <=> Pyruvate + Glyoxylate (R00470, EC 4.1.3.42). Catalysed by 2-dehydro-3-deoxyphosphogluconate aldolase / (4S)-4-hydroxy-2-oxoglutarate aldolase: eda_1 (NCTC11533_00982), eda_2 (NCTC11533_01588).

The pathway described above: Glyoxylate and dicarboxylate metabolism - Legionella jordanis
KEGG pathway ljr00630
Class: Metabolism > Carbohydrate metabolism

## Modules complete in this genome
  Glycine cleavage system (M00621)
